Organism: Vreelandella nanhaiensis. Proteins placed by automatic annotation (unreviewed entries).

Member: UDP-glucose 4-epimerase (EC 5.1.3.2). Genes: galE (ELY38_11740, A0A433KNY7)
  UDP-alpha-D-glucose = UDP-alpha-D-galactose [RHEA:22168]

Pathway: galactose metabolism (carbohydrate metabolism) in Vreelandella nanhaiensis.
